Urate degradation in Nocardia ignorata

Class: Purine metabolism. Proteins placed by automatic annotation (unreviewed entries).

Sub-pathway: (S)-allantoin from urate
Step 1 of 3: factor independent urate hydroxylase (EC 1.7.3.3). Genes: DFR75_1011983 (A0A4R6PVD5)
  urate + O2 + H2O = 5-hydroxyisourate + H2O2 [RHEA:21368]
